Pyrimidine biosynthesis in Fervidobacterium pennivorans DSM 9078

Genome GCF_000235405.2 (Thermotogota); 9 of 10 orthologous groups present.

- PyrB, Asparta (COG0540; Hte carbamoyltransferase, catalytic subunit): FERPE_RS01365 (WP_014450887.1, 522 aa)
- AllB, Dihydroorotase (COG0044; EC 3.5.2.3): FERPE_RS04120 (WP_014451397.1, 384 aa), FERPE_RS08015 (WP_014452127.1, 386 aa)
- PyrD, Dihydroorotate dehydrogenase (COG0167; EC 1.3.5.2): FERPE_RS04130 (WP_014451399.1, 289 aa)
- PyrE, Orotate phosphoribosyltransferase (COG0461; EC 2.4.2.10): FERPE_RS04140 (WP_014451401.1, 205 aa)
- PyrF, Orotidine-5'-phosphate decarboxylase (COG0284; EC 4.1.1.23): FERPE_RS04135 (WP_052312873.1, 216 aa)
- Adk, Adenylate kinase (COG0563; EC 2.7.4.3): FERPE_RS06840 (WP_014451907.1, 218 aa)
- PyrH, Uridylate kinase (COG0528; EC 2.7.4.22): FERPE_RS05125 (WP_014451590.1, 234 aa)
- Ndk, Nucleoside diphosphate kinase (COG0105; EC 2.7.4.6): FERPE_RS05600 (WP_014451683.1, 147 aa)
- PyrG, CTP synthase (UTP-ammonia lyase) (COG0504; EC 6.3.4.2): FERPE_RS03020 (WP_014451209.1, 525 aa)
Not found in this genome: PyrC (COG0418)
